MapMan bin: Protein biosynthesis > mRNA quality control > Exon Junction complex (EJC) > core components > component Magoh
Species: Asparagus officinalis
Database: MapMan bin assignment (PLAZA 5.0)
Identifier: 17.3.1.1.2
Parent bin: Protein biosynthesis > mRNA quality control > Exon Junction complex (EJC) > core components

Genes assigned to this bin (1):
- evm.TU.AsparagusV1_04.3219.V1.1
